A KEGG organism pathway
Organism: Bacillus thuringiensis serovar konkukian 97-27 (Prokaryotes > Bacteria > Bacilli > Bacillus)
Derived from the reference map by orthology, which does not show that the pathway is active here.

## Reactions
* Chloroacetaldehyde => Chloroacetic acid. Chloroacetaldehyde + NAD+ + H2O <=> Chloroacetic acid + NADH + H+ (R05286, EC 1.2.1.3). Catalysed by aldehyde dehydrogenase (NAD+): BT9727_1176, aldA (BT9727_2591), dhaS (BT9727_3313).
* Chloroacetic acid => Glycolate. Chloroacetic acid + H2O <=> Glycolate + Hydrochloric acid (R05287, EC 3.8.1.2). Catalysed by 2-haloacid dehalogenase: hydrolase (BT9727_3132), hydrolase (BT9727_5088).
* trans-3-Chloro-2-propene-1-ol => trans-3-Chloroallyl aldehyde. trans-3-Chloro-2-propene-1-ol + NAD+ <=> trans-3-Chloroallyl aldehyde + NADH + H+ (R05233, EC 1.1.1.1). Catalysed by S-(hydroxymethyl)glutathione dehydrogenase / alcohol dehydrogenase: adhB (BT9727_2881); acetaldehyde dehydrogenase / alcohol dehydrogenase: BT9727_4104; alcohol dehydrogenase, propanol-preferring: adhB (BT9727_2050).
* trans-3-Chloroallyl aldehyde => trans-3-Chloroacrylic acid. trans-3-Chloroallyl aldehyde + H2O <=> trans-3-Chloroacrylic acid + 2 H+ (R05237, EC 1.2.1.3). Catalysed by aldehyde dehydrogenase (NAD+): BT9727_1176, aldA, dhaS.
* cis-3-Chloro-2-propene-1-ol => cis-3-Chloroallyl aldehyde. cis-3-Chloro-2-propene-1-ol + NAD+ <=> cis-3-Chloroallyl aldehyde + NADH + H+ (R05234, EC 1.1.1.1). Catalysed by S-(hydroxymethyl)glutathione dehydrogenase / alcohol dehydrogenase: adhB; acetaldehyde dehydrogenase / alcohol dehydrogenase: BT9727_4104; alcohol dehydrogenase, propanol-preferring: adhB.
* cis-3-Chloroallyl aldehyde => cis-3-Chloroacrylic acid. cis-3-Chloroallyl aldehyde + H2O <=> cis-3-Chloroacrylic acid + 2 H+ (R05238, EC 1.2.1.3). Catalysed by aldehyde dehydrogenase (NAD+): BT9727_1176, aldA, dhaS.

## Compounds on the reference map, across all species
CO2; Acetyl-CoA; Glyoxylate; Formate; Formaldehyde; Acetaldehyde; Glycolate; Oxalate; 3-Oxopropanoate; CO; Ethylene glycol; Acetylene; Dichloromethane; Ethylene; Ethylene oxide; trans-1,3-Dichloropropene; cis-1,3-Dichloropropene; trans-3-Chloro-2-propene-1-ol; cis-3-Chloro-2-propene-1-ol; trans-3-Chloroallyl aldehyde; trans-3-Chloroacrylic acid; cis-3-Chloroacrylic acid; 1,2-Dichloroethane; 2-Chloroethanol; Chloroacetaldehyde; Chloroacetic acid; Tetrachloroethene; Trichloroethene; trans-1,2-Dichloroethene; cis-1,2-Dichloroethene; Vinyl chloride; Trichloroethanol; TCE epoxide; Dichloroacetate; Trichloroacetate; Chloral; cis-3-Chloroallyl aldehyde; 1,1,1-Trichloroethane; 1,1-Dichloroethane; Chloroethane; Chloroethylene oxide; 2-Hydroxyethyl-CoM; 2-Chloro-2-hydroxyethyl-CoM

This pathway is Chloroalkane and chloroalkene degradation - Bacillus thuringiensis serovar konkukian 97-27.
KEGG pathway btk00625
Class: Metabolism > Xenobiotics biodegradation and metabolism

## Related pathways
* Pyruvate metabolism; Glyoxylate and dicarboxylate metabolism; Methane metabolism
